Prephenate biosynthesis in Microbulbifer rhizosphaerae

Class: Metabolic intermediate biosynthesis. Proteins placed by automatic annotation (unreviewed entries).

Sub-pathway: prephenate from chorismate
Step 1 of 1: chorismate mutase (EC 5.4.99.5); prephenate dehydratase (EC 4.2.1.51). Genes: FHS09_001210 (A0A7W4W9Z6)
  chorismate = prephenate [RHEA:13897]
  prephenate + H(+) = 3-phenylpyruvate + CO2 + H2O [RHEA:21648]
